EMBL GEMs Lactobacillus brantae DSM 23927: Amino Acid Metabolism
Organism: Lactobacillus brantae DSM 23927
3 reactions and 1 gene.
The model file names no subsystems; reactions are grouped by the subsystem or pathway that their identifiers have in BiGG, VMH, KEGG or MetaCyc, so a group may be only a fragment of its pathway.

1. L-alanine dehydrogenase, EC 1.4.1.1
   L-Alanine + H2O + Nicotinamide adenine dinucleotide → H+ + Nicotinamide adenine dinucleotide - reduced + Ammonium + Pyruvate  (cytosol)
   Genes: WP_057894135.1

2. LL-diaminopimelate aminotransferase, EC 2.6.1.83
   LL-2,6-Diaminoheptanedioate + 2-Oxoglutarate → L-Glutamate + H+ + H2O + 2,3,4,5-Tetrahydrodipicolinate  (cytosol)

3. Pyridoxal-5-phosphate synthase
   Glyceraldehyde 3-phosphate + L-Glutamine + Alpha-D-Ribose 5-phosphate → L-Glutamate + H+ + 3 H2O + Phosphate + Pyridoxal 5'-phosphate  (cytosol)